Glycogen biosynthesis in Chryseobacterium fistulae

Class: Glycan biosynthesis. Proteins placed by automatic annotation (unreviewed entries).

Member: starch synthase (EC 2.4.1.21). Genes: glgA_2 (CHRY9393_01345, A0A6N4XPD6)
  [(1->4)-alpha-D-glucosyl](n) + ADP-alpha-D-glucose = [(1->4)-alpha-D-glucosyl](n+1) + ADP + H(+) [RHEA:18189]
Other members. Genes: glgB (CHRY9393_01344, A0A6N4XTE0)
